A KEGG organism pathway
Organism: Tessaracoccus flavescens (Prokaryotes > Bacteria > Actinomycetota > Tessaracoccus)
Derived from the reference map by orthology, which does not show that the pathway is active here.

Reactions
  L-Aspartate => 4-Phospho-L-aspartate. ATP + L-Aspartate <=> ADP + 4-Phospho-L-aspartate (R00480, EC 2.7.2.4). Catalysed by aspartate kinase: BW733_05785.
  Pyruvate + L-Aspartate 4-semialdehyde => (2S,4S)-4-Hydroxy-2,3,4,5-tetrahydrodipicolinate. L-Aspartate 4-semialdehyde + Pyruvate <=> (2S,4S)-4-Hydroxy-2,3,4,5-tetrahydrodipicolinate + H2O (R10147, EC 4.3.3.7). Catalysed by 4-hydroxy-tetrahydrodipicolinate synthase: BW733_12800, BW733_10145.
  (2S,4S)-4-Hydroxy-2,3,4,5-tetrahydrodipicolinate => 2,3,4,5-Tetrahydrodipicolinate. 2,3,4,5-Tetrahydrodipicolinate + NAD+ + H2O <=> (2S,4S)-4-Hydroxy-2,3,4,5-tetrahydrodipicolinate + NADH + H+ (R04198, EC 1.17.1.8). Catalysed by 4-hydroxy-tetrahydrodipicolinate reductase: BW733_01275.
  (2S,4S)-4-Hydroxy-2,3,4,5-tetrahydrodipicolinate => 2,3,4,5-Tetrahydrodipicolinate. 2,3,4,5-Tetrahydrodipicolinate + NADP+ + H2O <=> (2S,4S)-4-Hydroxy-2,3,4,5-tetrahydrodipicolinate + NADPH + H+ (R04199, EC 1.17.1.8). Catalysed by 4-hydroxy-tetrahydrodipicolinate reductase: BW733_01275.

Other genes on the map
  BW733_04615: aspartate-semialdehyde dehydrogenase [K00133; EC 1.2.1.11]

Name of this pathway: Monobactam biosynthesis - Tessaracoccus flavescens
KEGG pathway tfa00261
Class: Metabolism > Biosynthesis of other secondary metabolites

Monobactams are beta-lactam antibiotics containing a monocyclic beta-lactam nucleus, which is structurally different from penicillin and cephalosporin core structures with another fused ring. This diagram shows biosynthesis of nocardicin A, a naturally occurring monobactam, via the pentapeptide formed by condensation of L-4-hydroxyphenylglycine (L-pHPG), L-arginine and L-serine. Other naturally occurring monobactams are also shown but the biosynthetic pathway is not yet fully characterized. Sulfazecin and other 3-aminomonobactamic acid derivatives are derived from serine or threonine, and tabtoxinine-beta-lactam is a phytotoxin. Aztreonam, a synthetic monobactam originally isolated as SQ 26,180 from Chromobacterium violaceum, is the first clinically used monobactam.
